# 2-Oxopent-4-enoate Metabolism (SMP0465579, PW484948)

Organism: Campylobacter showae CSUNSWCD
Category: Metabolite Pathway / Metabolic
Propagated by homology from SMP0001904

## Reactions among these elements
1. (2Z)-2-hydroxypenta-2,4-dienoate => 2-oxopent-4-enoate
2. 2-Hydroxy-2,4-pentadienoate => 2-oxopent-4-enoate

## Compounds and other labels in the diagram
(2Z)-2-hydroxypenta-2,4-dienoate; 2-Hydroxy-2,4-pentadienoate; 2-Hydroxy-3-(4-hydroxyphenyl)propenoic acid; 2-Hydroxy-6-ketononadienedicarboxylate; 2-Hydroxy-6-ketononatrienedioate; 2-oxopent-4-enoate; 3-(2,3-dihydroxyphenyl)propanoate; 3-(3-Hydroxyphenyl)propanoic acid; 4-hydroxy-2-oxopentanoate; Acetaldehyde; Acetyl-CoA; cis-3-(3-Carboxyethenyl)-3,5-cyclohexadiene-1,2-diol; Coenzyme A; Fumaric acid; Hydrogen Ion; m-Coumaric acid; NAD; NADH; NAD  H+; Oxygen; Protein; Pyruvic acid; Succinic acid; trans-Cinnamic acid; Water

## Summary
The pathway starts with trans-cinnamate interacting with a hydrogen ion, an oxygen molecule, and a NADH through a cinnamate dioxygenase resulting in a NAD and a cis-3-(3-Carboxyethenyl)-3,5-cyclohexadiene-1,2-diol which then interact together through a 2,3-dihydroxy-2,3-dihydrophenylpropionate dehydrogenase resulting in the release of a hydrogen ion, an NADH molecule and a 2,3 dihydroxy-trans-cinnamate. The second way by which the 2,3 dihydroxy-trans-cinnamate is acquired is through a 3-hydroxy-trans-cinnamate interacting with a hydrogen ion, a NADH and an oxygen molecule through a 3-(3-hydroxyphenyl)propionate 2-hydroxylase resulting in the release of a NAD molecule, a water molecule and a 2,3-dihydroxy-trans-cinnamate. The compound 2,3 dihydroxy-trans-cinnamate then interacts with an oxygen molecule through a 2,3-dihydroxyphenylpropionate 1,2-dioxygenase resulting in a hydrogen ion and a 2-hydroxy-6-oxonona-2,4,7-triene-1,9-dioate. The latter compound then interacts with a water molecule through a 2-hydroxy-6-oxononatrienedioate hydrolase resulting in a release of a hydrogen ion, a fumarate molecule and (2Z)-2-hydroxypenta-2,4-dienoate. The latter compound reacts spontaneously to isomerize into a 2-oxopent-4-enoate. This compound is then hydrated through a 2-oxopent-4-enoate hydratase resulting in a 4-hydroxy-2-oxopentanoate. This compound then interacts with a 4-hydroxy-2-ketovalerate aldolase resulting in the release of a pyruvate, and an acetaldehyde. The acetaldehyde then interacts with a coenzyme A and a NAD molecule through a acetaldehyde dehydrogenase resulting in a hydrogen ion, a NADH and an acetyl-coa which can be incorporated into the TCA cycle